FAD biosynthesis in Lysinibacillus sphaericus

Class: Cofactor biosynthesis. Proteins placed by automatic annotation (unreviewed entries).

Sub-pathway: FAD from FMN
Step 1 of 1: FAD synthase (EC 2.7.7.2); riboflavin kinase (EC 2.7.1.26). Genes: ribF (FC756_04940, A0A4U2ZD83)
  FMN + ATP + H(+) = FAD + diphosphate [RHEA:17237]
  riboflavin + ATP = FMN + ADP + H(+) [RHEA:14357]
